Betaine biosynthesis via choline pathway in Formicarius rufipectus

Class: Amine and polyamine biosynthesis. Proteins placed by automatic annotation (unreviewed entries).

Sub-pathway: betaine aldehyde from choline (cytochrome c reductase route)
Step 1 of 1: choline dehydrogenase (EC 1.1.99.1). Genes: Chdh (FORRUF_R01615, A0A7L0NLQ5)
  choline + A = betaine aldehyde + AH2 [RHEA:17433]
